Solute transport > carrier-mediated transport > phosphate transporter (PHT2)
Digitaria exilis, MapMan bin assignment (PLAZA 5.0)

Identifier: 24.2.17
Parent bin: Solute transport > carrier-mediated transport

Genes assigned to this bin (2):
- Dexi1A01G0019080
- Dexi1B01G0017710
